# Nitrogen metabolism - Exiguobacterium mexicanum
KEGG pathway emex00910
Organism: Exiguobacterium mexicanum (Prokaryotes > Bacteria > Bacilli > Exiguobacterium)
The steps and any description are KEGG's general ones. This genome's genes are matched to them by orthology.
Only part of this genome's gene assignments is listed here.
Class: Metabolism > Energy metabolism

## Reactions
L-Glutamate <=> Ammonia. L-Glutamate + NADP+ + H2O <=> 2-Oxoglutarate + Ammonia + NADPH + H+ (R00248, EC 1.4.1.13). Catalysed by glutamate synthase (NADPH) large chain: gltB (ACNOIU_08410).
L-Glutamine => L-Glutamate. 2 L-Glutamate + NADP+ <=> L-Glutamine + 2-Oxoglutarate + NADPH + H+ (R00114, EC 1.4.1.13). Catalysed by glutamate synthase (NADPH) large chain: gltB.
